Organism: Thiobacillus denitrificans. Proteins placed by automatic annotation (unreviewed entries).

Sub-pathway: L-ornithine and urea from L-arginine
Step 1 of 1: arginase (EC 3.5.3.1). Genes: ABW22_10500 (A0A106BN98)
  L-arginine + H2O = urea + L-ornithine [RHEA:20569]

Pathway: urea cycle (nitrogen metabolism) in Thiobacillus denitrificans.
